# Multi-process regulation > Programmed Cell Death (PCD) system > vacuole-mediated cell death

Organism: Oryza sativa Japonica Group
Source: MapMan bin assignment (MapMan store resource 541)

Multi-process regulation > Programmed Cell Death (PCD) system > vacuole-mediated cell death > cysteine proteinase (VPE) (5):
- LOC112936019 (vacuolar-processing enzyme)
- LOC4324683 (vacuolar-processing enzyme)
- LOC4330133 (asparaginyl endopeptidase Rep2-like)
- LOC4336523 (vacuolar-processing enzyme beta-isozyme 1-like)
- LOC4339804 (vacuolar-processing enzyme)

Multi-process regulation > Programmed Cell Death (PCD) system > vacuole-mediated cell death > metacaspase-like regulator (MCP1) (4):
LOC4333012 LOC4333011 LOC4333010 LOC4333009

Multi-process regulation > Programmed Cell Death (PCD) system > vacuole-mediated cell death > metacaspase-like regulator (MCP2) (4):
LOC4339205 LOC4327953 LOC4339206 LOC4349704

Multi-process regulation > Programmed Cell Death (PCD) system > vacuole-mediated cell death > cysteine protease (XCP) (3):
- LOC4330517 (cysteine protease XCP2)
- LOC4337582 (cysteine protease XCP2)
- LOC4323845 (cysteine protease XCP2)

Identifier: 27.2.11
Parent bin: Multi-process regulation > Programmed Cell Death (PCD) system
Child terms with annotated genes: Multi-process regulation > Programmed Cell Death (PCD) system > vacuole-mediated cell death > cysteine proteinase (VPE) (5); Multi-process regulation > Programmed Cell Death (PCD) system > vacuole-mediated cell death > metacaspase-like regulator (MCP1) (4); Multi-process regulation > Programmed Cell Death (PCD) system > vacuole-mediated cell death > metacaspase-like regulator (MCP2) (4); Multi-process regulation > Programmed Cell Death (PCD) system > vacuole-mediated cell death > cysteine protease (XCP) (3)
